Pyridoxine 5'-phosphate biosynthesis in Pelomicrobium methylotrophicum

Class: Cofactor biosynthesis. Proteins placed by automatic annotation (unreviewed entries).

Sub-pathway: pyridoxine 5'-phosphate from D-erythrose 4-phosphate
Step 3 of 5: phosphoserine transaminase (EC 2.6.1.52). Genes: serC (FR698_06190, A0A5C7EUL3)
  4-(phosphooxy)-L-threonine + 2-oxoglutarate = (R)-3-hydroxy-2-oxo-4-phosphooxybutanoate + L-glutamate [RHEA:16573]
  O-phospho-L-serine + 2-oxoglutarate = 3-phosphooxypyruvate + L-glutamate [RHEA:14329]
Step 4 of 5: 4-hydroxythreonine-4-phosphate dehydrogenase (EC 1.1.1.262). Genes: pdxA (FR698_12460, A0A5C7EUT6)
  4-(phosphooxy)-L-threonine + NAD(+) = 3-amino-2-oxopropyl phosphate + CO2 + NADH [RHEA:32275]
Step 5 of 5: pyridoxine 5'-phosphate synthase (EC 2.6.99.2). Genes: pdxJ (FR698_00235, A0A5C7F1D2)
  3-amino-2-oxopropyl phosphate + 1-deoxy-D-xylulose 5-phosphate = pyridoxine 5'-phosphate + phosphate + 2 H2O + H(+) [RHEA:15265]
